L-leucine biosynthesis in Parvularcula bermudensis HTCC2503

Class: Amino-acid biosynthesis. Proteins placed by automatic annotation (unreviewed entries).

Sub-pathway: L-leucine from 3-methyl-2-oxobutanoate
Step 2 of 4: 3-isopropylmalate dehydratase (EC 4.2.1.33). Genes: PB2503_06297 (E0THM9), leuC (PB2503_06302, E0THN0)
  (2R,3S)-3-isopropylmalate = (2S)-2-isopropylmalate [RHEA:32287]
Step 3 of 4: 3-isopropylmalate dehydrogenase (EC 1.1.1.85). Genes: leuB (PB2503_06292, E0THM8)
  (2R,3S)-3-isopropylmalate + NAD(+) = 4-methyl-2-oxopentanoate + CO2 + NADH [RHEA:32271]
Step 4 of 4: branched-chain-amino-acid transaminase (EC 2.6.1.42). Genes: ilvE (PB2503_09664, E0TDR9)
  L-valine + 2-oxoglutarate = 3-methyl-2-oxobutanoate + L-glutamate [RHEA:24813]
  L-leucine + 2-oxoglutarate = 4-methyl-2-oxopentanoate + L-glutamate [RHEA:18321]
  L-isoleucine + 2-oxoglutarate = (S)-3-methyl-2-oxopentanoate + L-glutamate [RHEA:24801]
